Alpha-ribazole biosynthesis in Hymenobacter psychrophilus

Class: Nucleoside biosynthesis. Proteins placed by automatic annotation (unreviewed entries).

Sub-pathway: alpha-ribazole from 5,6-dimethylbenzimidazole
Step 1 of 2: nicotinate-nucleotide--dimethylbenzimidazole phosphoribosyltransferase (EC 2.4.2.21). Genes: cobT (SAMN04488069_11078, A0A1H3L3F8)
  5,6-dimethylbenzimidazole + nicotinate beta-D-ribonucleotide = alpha-ribazole 5'-phosphate + nicotinate + H(+) [RHEA:11196]
